# Cobalamin transport and metabolism - Pseudoduganella chitinolytica
KEGG pathway tct04980
Organism: Pseudoduganella chitinolytica (Prokaryotes > Bacteria > Betaproteobacteria > Pseudoduganella)
The steps and any description are KEGG's general ones. This genome's genes are matched to them by orthology.
Class: Organismal Systems > Digestive system

Interactions and regulation (reference wiring, genes placed by orthology)
  Key: -> activation, -| inhibition, => induced expression, =| repressed expression, --- binding, -+- dissociation, ..> indirect effect, -/- lost interaction, ... state change.
  PX653_16215 [MMAB] -> Cob(II)alamin (binding/association)

Genes
  PX653_16215: cob(I)yrinic acid a,c-diamide adenosyltransferase [K00798; EC 2.5.1.17]
  metH (PX653_16655): methionine synthase [K00548; EC 2.1.1.13]
